A KEGG organism pathway
Organism: Glaesserella parasuis SH0165 (Prokaryotes > Bacteria > other Gammaproteobacteria > Glaesserella)
Genes are placed on KEGG's reference pathway by orthology. The organism may not use every step.

Reaction sequence 1:
Step 1: Malonyl-[acyl-carrier protein] => Malonyl-[acp] methyl ester. S-Adenosyl-L-methionine + Malonyl-[acyl-carrier protein] <=> S-Adenosyl-L-homocysteine + Malonyl-[acp] methyl ester (R09543, EC 2.1.1.197). Catalysed by malonyl-CoA O-methyltransferase: bioC (HAPS_1563).
Step 2: Malonyl-[acp] methyl ester => 3-Ketoglutaryl-[acp] methyl ester. Malonyl-[acp] methyl ester + Malonyl-[acyl-carrier protein] <=> 3-Ketoglutaryl-[acp] methyl ester + CO2 + Acyl-carrier protein (R10115, EC 2.3.1.41). Catalysed by 3-oxoacyl-[acyl-carrier-protein] synthase I: fabB (HAPS_2156).
Step 3: 3-Ketoglutaryl-[acp] methyl ester => 3-Hydroxyglutaryl-[acp] methyl ester. 3-Ketoglutaryl-[acp] methyl ester + NADPH + H+ <=> 3-Hydroxyglutaryl-[acp] methyl ester + NADP+ (R10116, EC 1.1.1.100). Catalysed by 3-oxoacyl-[acyl-carrier protein] reductase: fabG (HAPS_0854).
Step 4: 3-Hydroxyglutaryl-[acp] methyl ester => Enoylglutaryl-[acp] methyl ester. 3-Hydroxyglutaryl-[acp] methyl ester <=> Enoylglutaryl-[acp] methyl ester + H2O (R10117, EC 4.2.1.59). Catalysed by 3-hydroxyacyl-[acyl-carrier-protein] dehydratase: fabZ (HAPS_1269).
Step 5: Enoylglutaryl-[acp] methyl ester => Glutaryl-[acp] methyl ester. Enoylglutaryl-[acp] methyl ester + NADPH + H+ <=> Glutaryl-[acp] methyl ester + NADP+ (R10118, EC 1.3.1.10). Catalysed by enoyl-[acyl-carrier protein] reductase I: fabI (HAPS_0512).
Step 6: Glutaryl-[acp] methyl ester => 3-Ketopimeloyl-[acp] methyl ester. Glutaryl-[acp] methyl ester + Malonyl-[acyl-carrier protein] <=> 3-Ketopimeloyl-[acp] methyl ester + CO2 + Acyl-carrier protein (R10119, EC 2.3.1.41). Catalysed by 3-oxoacyl-[acyl-carrier-protein] synthase I: fabB.
Step 7: 3-Ketopimeloyl-[acp] methyl ester => 3-Hydroxypimeloyl-[acp] methyl ester. 3-Ketopimeloyl-[acp] methyl ester + NADPH + H+ <=> 3-Hydroxypimeloyl-[acp] methyl ester + NADP+ (R10120, EC 1.1.1.100). Catalysed by 3-oxoacyl-[acyl-carrier protein] reductase: fabG.
Step 8: 3-Hydroxypimeloyl-[acp] methyl ester => Enoylpimeloyl-[acp] methyl ester. 3-Hydroxypimeloyl-[acp] methyl ester <=> Enoylpimeloyl-[acp] methyl ester + H2O (R10121, EC 4.2.1.59). Catalysed by 3-hydroxyacyl-[acyl-carrier-protein] dehydratase: fabZ.
Step 9: Enoylpimeloyl-[acp] methyl ester => Pimeloyl-[acyl-carrier protein] methyl ester. Enoylpimeloyl-[acp] methyl ester + NADPH + H+ <=> Pimeloyl-[acyl-carrier protein] methyl ester + NADP+ (R10122, EC 1.3.1.10). Catalysed by enoyl-[acyl-carrier protein] reductase I: fabI.
Step 10: Pimeloyl-[acyl-carrier protein] methyl ester => Pimeloyl-[acyl-carrier protein]. Pimeloyl-[acyl-carrier protein] methyl ester + H2O <=> Pimeloyl-[acyl-carrier protein] + Methanol (R09725, EC 3.1.1.85). Catalysed by pimeloyl-[acyl-carrier protein] methyl ester esterase: bioD (HAPS_1562).

Reaction sequence 2:
Step 1: Pimeloyl-[acyl-carrier protein] => 8-Amino-7-oxononanoate. Pimeloyl-[acyl-carrier protein] + L-Alanine <=> 8-Amino-7-oxononanoate + Acyl-carrier protein + CO2 (R10124, EC 2.3.1.47). Catalysed by 8-amino-7-oxononanoate synthase: bioF (HAPS_1561).
Step 2: New starting compound: Pimeloyl-CoA => 8-Amino-7-oxononanoate. Pimeloyl-CoA + L-Alanine <=> 8-Amino-7-oxononanoate + CoA + CO2 (R03210, EC 2.3.1.47). Catalysed by 8-amino-7-oxononanoate synthase: bioF.
Step 3: 8-Amino-7-oxononanoate => 7,8-Diaminononanoate. S-Adenosyl-L-methionine + 8-Amino-7-oxononanoate <=> S-Adenosyl-4-methylthio-2-oxobutanoate + 7,8-Diaminononanoate (R03231, EC 2.6.1.62). Catalysed by adenosylmethionine---8-amino-7-oxononanoate aminotransferase: bioA (HAPS_1560).
Step 4: 7,8-Diaminononanoate => Dethiobiotin. ATP + 7,8-Diaminononanoate + CO2 <=> ADP + Orthophosphate + Dethiobiotin (R03182, EC 6.3.3.3). Catalysed by dethiobiotin synthetase: bioD (HAPS_0160), bioD (HAPS_1564).
Step 5: Dethiobiotin => Biotin. Dethiobiotin + Sulfur donor + 2 S-Adenosyl-L-methionine + 2 e- + 2 H+ <=> Biotin + 2 L-Methionine + 2 5'-Deoxyadenosine (R01078, EC 2.8.1.6). Catalysed by biotin synthase: bioB (HAPS_1289).

Further reactions:
8-Amino-7-(carboxyamino)nonanoate => Dethiobiotin. 8-Amino-7-(carboxyamino)nonanoate + ATP <=> Dethiobiotin + ADP + Orthophosphate (R12934, EC 6.3.3.3). Catalysed by dethiobiotin synthetase: bioD.
Biotin => Biotinyl-5'-AMP. ATP + Biotin <=> Diphosphate + Biotinyl-5'-AMP (R01074, EC 6.3.4.15). Catalysed by BirA family transcriptional regulator, biotin operon repressor / biotin---[acetyl-CoA-carboxylase] ligase: birA (HAPS_1301).
Biotinyl-5'-AMP => Holo-[carboxylase]. Biotinyl-5'-AMP + Apo-[carboxylase] <=> AMP + Holo-[carboxylase] (R05145, EC 6.3.4.15). Catalysed by BirA family transcriptional regulator, biotin operon repressor / biotin---[acetyl-CoA-carboxylase] ligase: birA.

This pathway is Biotin metabolism - Glaesserella parasuis SH0165.
KEGG pathway hap00780
Class: Metabolism > Metabolism of cofactors and vitamins

Modules complete in this genome:
Biotin biosynthesis, pimeloyl-ACP/CoA => biotin (M00123)
Pimeloyl-ACP biosynthesis, BioC-BioH pathway, malonyl-ACP => pimeloyl-ACP (M00572)
